Organism: Streptococcus pyogenes M1 GAS SF370, genome GCF_000006785.2 (Bacilli); 12 of 15 orthologous groups of one pathway present.

- AccA, Acetyl-CoA carboxylase alpha subunit (COG0825; EC 6.4.1.2): SPY_RS07265 (WP_010922589.1, 256 aa)
- AccB, Biotin carboxyl carrier protein (COG0511): SPY_RS04960 (WP_002991764.1, 131 aa), SPY_RS07285 (WP_002988620.1, 166 aa)
- AccC, Biotin carboxylase (COG0439; EC 6.3.4.14): SPY_RS02380 (WP_011285438.1, 415 aa)
- AccD, Acetyl-CoA carboxylase beta subunit (COG0777; EC 6.4.1.2): SPY_RS07270 (WP_010922590.1, 288 aa)
- FabD, Malonyl CoA-acyl carrier protein transacylase (COG0331; EC 2.3.1.39): SPY_RS07300 (WP_010922595.1, 312 aa)
- FabH, 3-oxoacyl-[acyl-carrier-protein] synthase III (COG0332; EC 2.3.1.41;EC 2.3.1.180): SPY_RS07315 (WP_010922596.1, 324 aa)
- FabG, 3-oxoacyl-[acyl-carrier-protein] reductase (COG1028; EC 1.1.1.100): SPY_RS01885 (WP_010921951.1, 232 aa), SPY_RS02640 (WP_010922042.1, 264 aa), SPY_RS06840 (WP_002983637.1, 259 aa), SPY_RS07295 (WP_011018156.1, 244 aa)
- FabA, 3-hydroxymyristoyl/3-hydroxydecanoyl-[acyl carrier protein] dehydratase (COG0764; EC 4.2.1.59): SPY_RS07280 (WP_002983343.1, 140 aa)
- FabB, 3-oxoacyl-[acyl-carrier-protein] synthase (COG0304; EC 2.3.1.41): SPY_RS07290 (WP_010922593.1, 410 aa)
- PaaJ, Acetyl-CoA acetyltransferase (COG0183; EC 2.3.1.9): SPY_RS00775 (WP_010921819.1, 394 aa), SPY_RS02220 (WP_010921988.1, 382 aa), SPY_RS06825 (WP_010922544.1, 395 aa)
- CaiD, Enoyl-CoA hydratase/carnithine racemase (COG1024; EC 4.2.1.17;EC 4.2.1.149): SPY_RS07325 (WP_010922598.1, 263 aa)
- AcpP, Acyl carrier protein (COG0236): SPY_RS00230 (WP_010921770.1, 80 aa), SPY_RS05485 (WP_002984216.1, 79 aa), SPY_RS07310 (WP_002983328.1, 74 aa)
Not found in this genome: FabI (COG0623), FadB (COG1250), CaiA (COG1960)

Pathway or system: Fatty acids biosynthesis.
